Protein lipoylation via endogenous pathway in Actinoplanes campanulatus

Class: Protein modification. Proteins placed by automatic annotation (unreviewed entries).

Sub-pathway: protein N(6)-(lipoyl)lysine from octanoyl-[acyl-carrier-protein]
Step 1 of 2: lipoyl(octanoyl) transferase (EC 2.3.1.181). Genes: lipB (FHR83_003194, A0A7W5AGG4), lipB (FHR83_007699, A0A7W5APM6)
  octanoyl-[ACP] + L-lysyl-[protein] = N(6)-octanoyl-L-lysyl-[protein] + holo-[ACP] + H(+) [RHEA:17665]
Step 2 of 2: lipoyl synthase (EC 2.8.1.8). Genes: lipA (FHR83_007703, A0A7W5FJ01)
  [[Fe-S] cluster scaffold protein carrying a second [4Fe-4S](2+) cluster] + N(6)-octanoyl-L-lysyl-[protein] + 2 oxidized [2Fe-2S]-[ferredoxin] + 2 S-adenosyl-L-methionine + 4 H(+) = [[Fe-S] cluster scaffold protein] + N(6)-[(R)-dihydrolipoyl]-L-lysyl-[protein] + 4 Fe(3+) + 2 hydrogen sulfide + 2 5'-deoxyadenosine + 2 L-methionine + 2 reduced [2Fe-2S]-[ferredoxin] [RHEA:16585]
